One subsystem of 1175313.3 (emmamglass/ProbioticsAndWomensHealth), a genome-scale metabolic model of Rickettsia honei RB: 5 reactions and 5 genes.
The model file names no subsystems; reactions are grouped by the subsystem or pathway that their identifiers have in BiGG, VMH, KEGG or MetaCyc, so a group may be only a fragment of its pathway.
Gene identifiers with a prefix, such as aae:aq_2138, appear to be sequence matches in KEGG and can belong to other species.

1. Pimelyl-[Acyl-Carrier Protein] Methyl Ester Hydrolase, EC 3.1.1.85
   O-[S-(6-methoxycarbonylhexanoyl)pantetheine-4'-phosphoryl]-L-serine(1-) residue + H2O <=> 7-Hydroxy-7-oxoheptanoyl-[acyl-carrier protein] + Methanol  (cytosol)
   Genes: aae:aq_2138

2. Biotin:CoA ligase (AMP-forming), EC 6.2.1.11, 6.3.4.10, 6.3.4.11
   BIOT + ATP => Biotinyl-5-AMP + PPi  (cytosol)
   Genes: rco:RC0773 or wci:WS105_0555

3. Biotinyl-5'-AMP:apo-[carboxylase] ligase (AMP-forming), EC 6.3.4.10, 6.3.4.11, 6.3.4.15
   Apo-[carboxylase] + Biotinyl-5-AMP <=> Holo-[carboxylase] + AMP + 2 H+  (cytosol)
   Genes: rco:RC0773 or wci:WS105_0555

4. 7,8-Diaminononanoate:carbon-dioxide cyclo-ligase, EC 6.3.3.3
   7-8-Diaminononanoate + ATP + CO2 => Dethiobiotin + ADP + Phosphate + 3 H+  (cytosol)
   Genes: sgl:SG1466

5. S-Adenosyl-L-Methionine:Malonyl-Coa O-Methyltransferase, EC 2.1.1.197
   S-Adenosyl-L-methionine + Malonyl-CoA <=> Malonyl-CoA methyl ester + S-Adenosyl-homocysteine  (cytosol)
   Genes: ksd:KS2013_460

Genes: aae:aq_2138, rco:RC0773, wci:WS105_0555, sgl:SG1466, ksd:KS2013_460

Subsystem: Biotin metabolism